RNA processing > RNA modification > tRNA maturation > tRNA thiolation CTU1-URM1 pathway
Manihot esculenta, MapMan bin assignment (MapMan store resource 540)

Identifier: 16.2.4.13
Parent bin: RNA processing > RNA modification > tRNA maturation
Child terms with annotated genes: RNA processing > RNA modification > tRNA maturation > tRNA thiolation CTU1-URM1 pathway > mercaptopyruvate sulfurtransferase (MST/RDH) (2); RNA processing > RNA modification > tRNA maturation > tRNA thiolation CTU1-URM1 pathway > sulfur carrier protein (URM1) (1); RNA processing > RNA modification > tRNA maturation > tRNA thiolation CTU1-URM1 pathway > adenylyltransferase (CNX5) (1); RNA processing > RNA modification > tRNA maturation > tRNA thiolation CTU1-URM1 pathway > CTU1-CTU2 tRNA thiouridylase complex (3)

RNA processing > RNA modification > tRNA maturation > tRNA thiolation CTU1-URM1 pathway > mercaptopyruvate sulfurtransferase (MST/RDH) (2):
- LOC110599601 (thiosulfate/3-mercaptopyruvate sulfurtransferase 1, mitochondrial)
- LOC110617681 (thiosulfate/3-mercaptopyruvate sulfurtransferase 1, mitochondrial)

RNA processing > RNA modification > tRNA maturation > tRNA thiolation CTU1-URM1 pathway > sulfur carrier protein (URM1) (1):
LOC110620414

RNA processing > RNA modification > tRNA maturation > tRNA thiolation CTU1-URM1 pathway > adenylyltransferase (CNX5) (1):
- LOC110612109 (adenylyltransferase and sulfurtransferase MOCS3)

RNA processing > RNA modification > tRNA maturation > tRNA thiolation CTU1-URM1 pathway > CTU1-CTU2 tRNA thiouridylase complex (3):
- LOC110620442 (cytoplasmic tRNA 2-thiolation protein 1)
- LOC110622068 (cytoplasmic tRNA 2-thiolation protein 2)
- manes.08g050400
